Glycerophospholipid metabolism in Vibrio alginolyticus NBRC 15630 = ATCC 17749

Class: Membrane lipid metabolism. Proteins placed by automatic annotation (unreviewed entries).

Member: glycerol-3-phosphate dehydrogenase [NAD(P)(+)] (EC 1.1.1.94); glycerol-3-phosphate dehydrogenase (NAD(+)) (EC 1.1.1.8). Genes: gpsA (N646_1922, A0A2I3CBT2)
  sn-glycerol 3-phosphate + NAD(+) = dihydroxyacetone phosphate + NADH + H(+) [RHEA:11092]
  sn-glycerol 3-phosphate + NADP(+) = dihydroxyacetone phosphate + NADPH + H(+) [RHEA:11096]
